Valine, leucine, and isoleucine metabolism in Bartonella rochalimae ATCC BAA 1498
Subsystem of EMBL GEMs Bartonella rochalimae ATCC BAA 1498, a genome-scale metabolic model of Bartonella rochalimae ATCC BAA 1498. It holds 5 reactions and 1 gene.
The model file names no subsystems; reactions are grouped by the subsystem or pathway that their identifiers have in BiGG, VMH, KEGG or MetaCyc, so a group may be only a fragment of its pathway.

1. Ketol-acid reductoisomerase (2,3-dihydroxy-3-methylbutanoate) (KARA1), EC 1.1.1.86
   (R)-2,3-Dihydroxy-3-methylbutanoate + NADP+ <-> (S)-2-Acetolactate + H+ + NADPH  (cytosol)
   Genes: WP_035007306.1

2. L-threonine deaminase (THRD_L), EC 4.3.1.19
   L-Threonine -> 2-Oxobutanoate + Ammonium  (cytosol)

3. 2-aceto-2-hydroxybutanoate synthase (ACHBS), EC 2.2.1.6
   2-Oxobutanoate + H+ + Pyruvate -> (S)-2-Aceto-2-hydroxybutanoate + CO2  (cytosol)

4. Ketol-acid reductoisomerase (2-Acetolactate) (KARA2), EC 1.1.1.86
   (S)-2-Aceto-2-hydroxybutanoate + H+ + NADPH <-> (R)-2,3-Dihydroxy-3-methylpentanoate + NADP+  (cytosol)
   Genes: WP_035007306.1

5. Valine transaminase (VALTA), EC 2.6.1.6
   2-Oxoglutarate + L-Valine <-> 3-Methyl-2-oxobutanoate + L-Glutamate  (cytosol)